Target: PPM1G
Organism: Homo sapiens
Evidence: text mining, prediction, high-throughput screens or automatic expansion of pathway diagrams; not curated as such by hand
Identifier: O15355
Protein name: Protein phosphatase 1G

Text-mined or predicted regulation:
Transcription factors without a cited paper, each regulates transcription of PPM1G: CTCF, ETS1, HNF4A, SOX2, STAT1, TFAP2C [PAZAR, DoRothEA confidence D]; E2F4 [ARACNe-GTEx, PAZAR, DoRothEA confidence D]